Organism: Hyphomonas oceanitis SCH89. Proteins placed by automatic annotation (unreviewed entries).

Sub-pathway: heme O from protoheme
Step 1 of 1: heme o synthase (EC 2.5.1.141). Genes: ctaB (HOC_08332, A0A059G908)
  heme b + (2E,6E)-farnesyl diphosphate + H2O = Fe(II)-heme o + diphosphate [RHEA:28070]

Pathway: heme O biosynthesis (porphyrin-containing compound metabolism) in Hyphomonas oceanitis SCH89.
